Pathway: thiamine metabolic pathway
Species: Sus scrofa
Database: Rat Genome Database Pathway Ontology annotations
Description: Those metabolic reactions involving thiamine, a water-soluble vitamin of the B complex. It is synthesized in bacteria, fungi and plants while animals obtain thiamine from food. Thiamine insufficiency results in a condition called beriberi.
Identifier: PW:0000136
Parent terms: is a metabolic pathway of cofactors, vitamins, nutrients
Evidence codes: ISO sequence orthology

Genes annotated directly: ISO from SMPDB (4):
TPK1, SLC19A2, THTPA, NTPCR
